One subsystem of AGORA2 Staphylococcus pseudintermedius ED99, a genome-scale metabolic model of Staphylococcus pseudintermedius ED99, version 2.01: 3 reactions and 10 genes.

1. Superoxide Dismutase, EC 1.15.1.1
   2 H+ + 2 superoxide → Hydrogen peroxide + O2  (cytosol)
   Genes: SPSE_RS05830

2. hydrogen peroxide reductase (thioredoxin), EC 1.11.1.7
   Hydrogen peroxide + Reduced thioredoxin → 2 H2O + Oxidized thioredoxin  (cytosol)
   Genes: SPSE_RS07785 or SPSE_RS03815 or SPSE_RS09175 or SPSE_RS02135 or WP_014613432.1 or SPSE_RS09155

3. Hydrogen-Peroxide:Hydrogen-Peroxide Oxidoreductase Ec:1.11.1.6
   2 Hydrogen peroxide → 2 H2O + O2  (cytosol)
   Genes: (P3U61_RS00680 [WP_014612796.1] or SPSE_RS00675 or SPSE_RS11710) or (SPSE_RS00675 or SPSE_RS11710 or P3U61_RS00680 [WP_014612796.1])

Genes: SPSE_RS05830, SPSE_RS07785, SPSE_RS03815, SPSE_RS09175, SPSE_RS02135, WP_014613432.1, SPSE_RS09155, P3U61_RS00680, SPSE_RS00675, SPSE_RS11710

Subsystem: ROS detoxification